XMP biosynthesis via salvage pathway in Dendrosporobacter quercicolus

Class: Purine metabolism. Proteins placed by automatic annotation (unreviewed entries).

Sub-pathway: XMP from xanthine
Step 1 of 1: xanthine phosphoribosyltransferase (EC 2.4.2.22). Genes: xpt (SAMN04488502_10225, A0A1G9Q2S4)
  XMP + diphosphate = xanthine + 5-phospho-alpha-D-ribose 1-diphosphate [RHEA:10800]
